Protein lipoylation via exogenous pathway in Armillaria gallica

Class: Protein modification. Proteins placed by automatic annotation (unreviewed entries).

Other members. Genes: ARMGADRAFT_1012050 (A0A2H3DIE9)
